Organism: Winogradskyella flava. Proteins placed by automatic annotation (unreviewed entries).

Sub-pathway: L-valine from pyruvate
Step 1 of 4: acetolactate synthase (EC 2.2.1.6). Genes: ilvB (H7F21_04930, A0A842IQE8), ilvN (H7F21_04925, A0A842IUB3)
  2 pyruvate + H(+) = (2S)-2-acetolactate + CO2 [RHEA:25249]
Step 2 of 4: ketol-acid reductoisomerase (NADP(+)) (EC 1.1.1.86); ketol-acid reductoisomerase [NAD(P)(+)] (EC 1.1.1.383). Genes: ilvC (H7F21_04920, A0A842ISM0)
  (2R)-2,3-dihydroxy-3-methylbutanoate + NADP(+) = (2S)-2-acetolactate + NADPH + H(+) [RHEA:22068]
  (2R,3R)-2,3-dihydroxy-3-methylpentanoate + NADP(+) = (S)-2-ethyl-2-hydroxy-3-oxobutanoate + NADPH + H(+) [RHEA:13493]
Step 3 of 4: dihydroxy-acid dehydratase (EC 4.2.1.9). Genes: ilvD (H7F21_04935, A0A842IN57)
  (2R)-2,3-dihydroxy-3-methylbutanoate = 3-methyl-2-oxobutanoate + H2O [RHEA:24809]
  (2R,3R)-2,3-dihydroxy-3-methylpentanoate = (S)-3-methyl-2-oxopentanoate + H2O [RHEA:27694]
Step 4 of 4: branched-chain-amino-acid transaminase (EC 2.6.1.42). Genes: H7F21_15270 (A0A842IUK3)
  L-leucine + 2-oxoglutarate = 4-methyl-2-oxopentanoate + L-glutamate [RHEA:18321]
  L-isoleucine + 2-oxoglutarate = (S)-3-methyl-2-oxopentanoate + L-glutamate [RHEA:24801]
  L-valine + 2-oxoglutarate = 3-methyl-2-oxobutanoate + L-glutamate [RHEA:24813]
Step 4 of 4: branched-chain-amino-acid transaminase (EC 2.6.1.42). Genes: H7F21_10890 (A0A842IXU6)
  L-isoleucine + 2-oxoglutarate = (S)-3-methyl-2-oxopentanoate + L-glutamate [RHEA:24801]
  L-valine + 2-oxoglutarate = 3-methyl-2-oxobutanoate + L-glutamate [RHEA:24813]
  L-leucine + 2-oxoglutarate = 4-methyl-2-oxopentanoate + L-glutamate [RHEA:18321]

Pathway: L-valine biosynthesis (amino-acid biosynthesis) in Winogradskyella flava.
